# Mxd3
Organism: Mus musculus (translated from human by orthology)
Identifier: Q80US8
Protein name: Max dimerization protein 3

Regulation collected from pathway and interaction resources:
1. Max (Protein max) activates Mxd3 [HINT, HPRD, Lit-BM-17, SIGNOR; PMID 10229200, 10593926, 10918583, 33961781, 9184233, 9528857, 8521822, 27705803, 7954804]
2. E2f1 (Transcription factor E2F1) activates Mxd3 [ACSN, SPIKE; PMID 12444919, 18319725]
3. Smc3 (Structural maintenance of chromosomes protein 3) inhibits Mxd3 [Lit-BM-17, SIGNOR; PMID 9528857]
4. E2f1 (Transcription factor E2F1) induces transcription of Mxd3 [Pavlidis2021, TFactS; PMID 12444919]
5. Tp63 (Tumor protein 63) induces transcription of Mxd3 [HTRI, HTRIdb, PAZAR, DoRothEA confidence D; PMID 17521434]
6. Binding partners, no direction known: Tfip11 [HINT, HuRI, IntAct; PMID 33961781, 32296183]